EMBL GEMs Granulicella pectinivorans DSM 21001: Methionine Metabolism
Organism: Granulicella pectinivorans DSM 21001
19 reactions and 14 genes.
The model file names no subsystems; reactions are grouped by the subsystem or pathway that their identifiers have in BiGG, VMH, KEGG or MetaCyc, so a group may be only a fragment of its pathway.

1. Homoserine O trans acetylase (HSERTA), EC 2.3.1.31
   Acetyl-CoA + L-Homoserine <-> Coenzyme A + O Acetyl L homoserine  (cytosol)
   Genes: WP_089841404.1

2. O acetylhomoserine  thiol  lyase (AHSERL2), EC 2.5.1.49
   Hydrogen sulfide + O Acetyl L homoserine -> Acetate + H+ + L-Homocysteine  (cytosol)
   Genes: WP_089838554.1 or WP_089839208.1

3. Adenosylhomocysteinase (AHCi), EC 3.3.1.1
   S-Adenosyl-L-homocysteine + H2O <-> Adenosine + L-Homocysteine  (cytosol)
   Genes: WP_089836023.1

4. Methionine synthase (METS), EC 2.1.1.13
   5-Methyltetrahydrofolate + L-Homocysteine -> H+ + L-Methionine + 5,6,7,8-Tetrahydrofolate  (cytosol)
   Genes: WP_089839204.1

5. Methionine adenosyltransferase (METAT), EC 2.5.1.6
   ATP + H2O + L-Methionine -> S-Adenosyl-L-methionine + Phosphate + Diphosphate  (cytosol)
   Genes: WP_089835975.1

6. Cytosine 5 methyltransferase (CYTOM), EC 2.1.1.37
   S-Adenosyl-L-methionine + Cytosine <-> S-Adenosyl-L-homocysteine + H+ + 5-Methylcytosine  (cytosol)

7. Methionine g lyase (METGL), EC 4.4.1.11
   H2O + L-Methionine -> 2-Oxobutanoate + Ammonium + Methanethiol  (cytosol)
   Genes: WP_089839208.1 or WP_089842699.1

8. Methionine oxidation (spontaneous) (METOX1s)
   Hydrogen peroxide + L-Methionine -> H2O + L-Methionine Sulfoxide  (cytosol)
   Genes: none (spontaneous)

9. L-methionine-S-oxide reductase (METSOXR1), EC 1.8.4.14
   L-Methionine Sulfoxide + Reduced thioredoxin -> H2O + L-Methionine + Oxidized thioredoxin  (cytosol)
   Genes: WP_089836842.1 or WP_089841391.1 or WP_089843326.1

10. Methionine oxidation 2 (spontaneous) (METOX2s)
   Hydrogen peroxide + L-Methionine -> H2O + L-methionine-R-sulfoxide  (cytosol)
   Genes: none (spontaneous)

11. L-methionine-R-sulfoxide reductase (METSOXR2), EC 1.8.4.14
   L-methionine-R-sulfoxide + Reduced thioredoxin -> H2O + L-Methionine + Oxidized thioredoxin  (cytosol)
   Genes: WP_089835498.1 or WP_089836842.1 or (WP_089835498.1 and WP_089835526.1) or (WP_089835498.1 and WP_089841017.1)

12. METS (METS_1), EC 2.1.1.13
   5-Methyltetrahydrofolate + L-Homocysteine -> L-Methionine + 5,6,7,8-Tetrahydrofolate  (cytosol)
   Genes: WP_089839204.1

13. Metb1 (METB1), EC 2.5.1.48
   L-Cysteine + O Acetyl L homoserine -> Acetate + L-Cystathionine + H+  (cytosol)
   Genes: WP_089839208.1

14. Cystathionine g lyase (CYSTGL), EC 4.4.1.1
   L-Cystathionine + H2O -> 2-Oxobutanoate + L-Cysteine + Ammonium  (cytosol)
   Genes: WP_089839208.1 or WP_089842699.1

15. O-succinylhomoserine lyase (L-cysteine) (SHSL1), EC 2.5.1.48
   L-Cysteine + O-Succinyl-L-homoserine -> L-Cystathionine + H+ + Succinate  (cytosol)
   Genes: WP_089839208.1 or WP_089842699.1

16. Cystathionine b-lyase (CYSTL), EC 4.4.1.8
   L-Cystathionine + H2O -> L-Homocysteine + Ammonium + Pyruvate  (cytosol)
   Genes: WP_089839207.1 or WP_089839208.1

17. Homoserine O-succinyltransferase (HSST), EC 2.3.1.46
   L-Homoserine + Succinyl-CoA -> Coenzyme A + O-Succinyl-L-homoserine  (cytosol)

18. O-succinylhomoserine lyase (H2S) (SHSL2r), EC 2.5.1.48
   Hydrogen sulfide + O-Succinyl-L-homoserine -> H+ + L-Homocysteine + Succinate  (cytosol)
   Genes: WP_089839208.1 or WP_089842699.1

19. O succinylhomoserine lyase  elimination   reversible (SHSL4r), EC 4.2.99.9
   H2O + O-Succinyl-L-homoserine -> 2-Oxobutanoate + H+ + Ammonium + Succinate  (cytosol)
   Genes: WP_089839208.1 or WP_089842699.1

Genes: WP_089836023.1, WP_089838554.1, WP_089839208.1, WP_089842699.1, WP_089839207.1, WP_089841404.1, WP_089835975.1, WP_089839204.1, WP_089836842.1, WP_089841391.1, WP_089843326.1, WP_089835498.1, WP_089835526.1, WP_089841017.1